Organism: Sphingobacterium siyangense. Proteins placed by automatic annotation (unreviewed entries).

Member: anhydro-N-acetylmuramic acid kinase (EC 2.7.1.170). Genes: anmK (BCY89_14100, A0A420FHB9)
  1,6-anhydro-N-acetyl-beta-muramate + ATP + H2O = N-acetyl-D-muramate 6-phosphate + ADP + H(+) [RHEA:24952]

Pathway: peptidoglycan recycling (cell wall biogenesis) in Sphingobacterium siyangense.
